Glycine, serine and threonine metabolism - Idiomarina piscisalsi
KEGG pathway ipi00260
Organism: Idiomarina piscisalsi (Prokaryotes > Bacteria > other Gammaproteobacteria > Idiomarina)
The steps and any description are KEGG's general ones. This genome's genes are matched to them by orthology.
Class: Metabolism > Amino acid metabolism

## Serine biosynthesis, glycerate-3P => serine (module M00020, complete in this genome)
(1) 3-Phospho-D-glycerate <=> 3-Phosphonooxypyruvate. 3-Phospho-D-glycerate + NAD+ <=> 3-Phosphonooxypyruvate + NADH + H+ (R01513, EC 1.1.1.95). Catalysed by D-3-phosphoglycerate dehydrogenase / 2-oxoglutarate reductase: CEW91_02630.
(2) 3-Phosphonooxypyruvate <=> O-Phospho-L-serine. O-Phospho-L-serine + 2-Oxoglutarate <=> 3-Phosphonooxypyruvate + L-Glutamate (R04173, EC 2.6.1.52). Catalysed by phosphoserine aminotransferase: CEW91_05925.
(3) O-Phospho-L-serine => L-Serine. O-Phospho-L-serine + H2O <=> L-Serine + Orthophosphate (R00582, EC 3.1.3.3). Catalysed by phosphoserine phosphatase: serB (CEW91_03720).

## Betaine biosynthesis, choline => betaine (module M00555, complete in this genome)
(1) Choline => Betaine aldehyde. Choline + Acceptor <=> Betaine aldehyde + Reduced acceptor (R01025, EC 1.1.99.1). Catalysed by choline dehydrogenase: betA (CEW91_09780).
(2) Betaine aldehyde => Betaine. Betaine aldehyde + NAD+ + H2O <=> Betaine + NADH + 2 H+ (R02565, EC 1.2.1.8). Catalysed by betaine-aldehyde dehydrogenase: CEW91_09785. Alternatively: Betaine aldehyde + NADP+ + H2O <=> Betaine + NADPH + 2 H+ (R02566, EC 1.2.1.8). Catalysed by betaine-aldehyde dehydrogenase: CEW91_09785.

## Glycine cleavage system (module M00621, complete in this genome)
(1) Glycine + Lipoylprotein <=> [Protein]-S8-aminomethyldihydrolipoyllysine + CO2 (R03425, EC 1.4.4.2). Catalysed by glycine cleavage system P protein (glycine dehydrogenase): CEW91_02695.
(2) [Protein]-S8-aminomethyldihydrolipoyllysine + Tetrahydrofolate <=> Dihydrolipoylprotein + 5,10-Methylenetetrahydrofolate + Ammonia (R04125, EC 2.1.2.10). Catalysed by glycine cleavage system T protein (aminomethyltransferase): gcvT (CEW91_02685).
(3) Dihydrolipoylprotein => Lipoylprotein. Dihydrolipoylprotein + NAD+ <=> Lipoylprotein + NADH + H+ (R03815, EC 1.8.1.4). Catalysed by dihydrolipoyl dehydrogenase: lpdA (CEW91_10295).
(4) From the substrate of step 2: Glycine + Tetrahydrofolate => Ammonia + 5,10-Methylenetetrahydrofolate. Glycine + Tetrahydrofolate + NAD+ <=> 5,10-Methylenetetrahydrofolate + Ammonia + CO2 + NADH + H+ (R01221, EC 1.4.1.27). Catalysed by glycine cleavage system P protein (glycine dehydrogenase): CEW91_02695; dihydrolipoyl dehydrogenase: lpdA; glycine cleavage system T protein (aminomethyltransferase): gcvT; glycine cleavage system H protein: gcvH (CEW91_02690).

## Cysteine biosynthesis, homocysteine + serine => cysteine (module M00338, complete in this genome)
(1) L-Serine + L-Homocysteine => L-Cystathionine. L-Serine + L-Homocysteine <=> L-Cystathionine + H2O (R01290, EC 4.2.1.22). Catalysed by cystathionine beta-synthase: CEW91_11475.
(2) L-Cystathionine <=> L-Cysteine. L-Cystathionine + H2O <=> L-Cysteine + Ammonia + 2-Oxobutanoate (R01001, EC 4.4.1.1). Catalysed by cystathionine gamma-lyase: CEW91_11470.

## Threonine biosynthesis, aspartate => homoserine => threonine (module M00018, partly present)
(1) L-Aspartate => 4-Phospho-L-aspartate. ATP + L-Aspartate <=> ADP + 4-Phospho-L-aspartate (R00480, EC 2.7.2.4). Catalysed by aspartate kinase: CEW91_05565; bifunctional aspartokinase / homoserine dehydrogenase 2: CEW91_00735.
(2) 4-Phospho-L-aspartate => L-Aspartate 4-semialdehyde. L-Aspartate 4-semialdehyde + Orthophosphate + NADP+ <=> 4-Phospho-L-aspartate + NADPH + H+ (R02291, EC 1.2.1.11). Catalysed by aspartate-semialdehyde dehydrogenase: CEW91_08490.
(3) L-Aspartate 4-semialdehyde <=> L-Homoserine. L-Homoserine + NAD+ <=> L-Aspartate 4-semialdehyde + NADH + H+ (R01773, EC 1.1.1.3). Catalysed by bifunctional aspartokinase / homoserine dehydrogenase 2: CEW91_00735. Alternatively: L-Homoserine + NADP+ <=> L-Aspartate 4-semialdehyde + NADPH + H+ (R01775, EC 1.1.1.3). Catalysed by bifunctional aspartokinase / homoserine dehydrogenase 2: CEW91_00735.
(4) L-Homoserine => O-Phospho-L-homoserine. Reaction R01771. No gene is listed for this step.
(5) O-Phospho-L-homoserine => L-Threonine. Reaction R01466. No gene is listed for this step.

## Further reactions
  Glycine <=> L-Serine. 5,10-Methylenetetrahydrofolate + Glycine + H2O <=> Tetrahydrofolate + L-Serine (R00945, EC 2.1.2.1). Catalysed by glycine hydroxymethyltransferase: glyA (CEW91_03755).
  L-Serine => Pyruvate. L-Serine <=> Pyruvate + Ammonia (R00220, EC 4.3.1.17). Catalysed by L-serine dehydratase: CEW91_04515.
  L-Threonine <=> Glycine. L-Threonine <=> Glycine + Acetaldehyde (R00751, EC 4.1.2.48). Catalysed by threonine aldolase: CEW91_11480.
  Glycine <=> L-2-Amino-3-oxobutanoic acid. Acetyl-CoA + Glycine <=> CoA + L-2-Amino-3-oxobutanoic acid (R00371, EC 2.3.1.29). Catalysed by glycine C-acetyltransferase: CEW91_11215.
  Glycine <=> L-Allothreonine. L-Allothreonine <=> Glycine + Acetaldehyde (R06171, EC 4.1.2.48). Catalysed by threonine aldolase: CEW91_11480.
  L-Threonine => L-2-Amino-3-oxobutanoic acid. L-Threonine + NAD+ <=> L-2-Amino-3-oxobutanoic acid + NADH + H+ (R01465, EC 1.1.1.103). Catalysed by threonine 3-dehydrogenase: CEW91_11220.
  L-Serine => L-Cysteine. L-Serine + Hydrogen sulfide <=> L-Cysteine + H2O (R00891, EC 4.2.1.22). Catalysed by cystathionine beta-synthase: CEW91_11475.
  L-Serine => Phosphatidylserine. CDP-diacylglycerol + L-Serine <=> CMP + Phosphatidylserine (R01800, EC 2.7.8.8). Catalysed by CDP-diacylglycerol---serine O-phosphatidyltransferase: pssA (CEW91_09375).
  L-Serine => L-Tryptophan. L-Serine + Indoleglycerol phosphate <=> L-Tryptophan + D-Glyceraldehyde 3-phosphate + H2O (R02722, EC 4.2.1.20). Catalysed by tryptophan synthase alpha chain: CEW91_04265; tryptophan synthase beta chain: trpB (CEW91_04270).
  D-Glycerate <=> Hydroxypyruvate. D-Glycerate + NAD+ <=> Hydroxypyruvate + NADH + H+ (R01388, EC 1.1.1.29). Catalysed by glycerate dehydrogenase: CEW91_04895.
  2-Phospho-D-glycerate <=> 3-Phospho-D-glycerate (R01518, EC 5.4.2.12). Catalysed by 2,3-bisphosphoglycerate-independent phosphoglycerate mutase: CEW91_11405.

## Modules complete in this genome
  Serine biosynthesis, glycerate-3P => serine (M00020)
  Cysteine biosynthesis, homocysteine + serine => cysteine (M00338)
  Betaine biosynthesis, choline => betaine (M00555)
  Glycine cleavage system (M00621)
